Organism: Aquamicrobium lusatiense. Proteins placed by automatic annotation (unreviewed entries).

Sub-pathway: 5-aminolevulinate from glycine
Step 1 of 1: 5-aminolevulinate synthase (EC 2.3.1.37). Genes: HNR59_000596 (A0A7W9VU25)
  succinyl-CoA + glycine + H(+) = 5-aminolevulinate + CO2 + CoA [RHEA:12921]

Sub-pathway: coproporphyrinogen-III from 5-aminolevulinate
Step 1 of 4: porphobilinogen synthase (EC 4.2.1.24). Genes: HNR59_002541 (A0A7W9S328)
  2 5-aminolevulinate = porphobilinogen + 2 H2O + H(+) [RHEA:24064]
Step 2 of 4: hydroxymethylbilane synthase (EC 2.5.1.61). Genes: hemC (HNR59_000306, A0A7W9RYR0)
  4 porphobilinogen + H2O = hydroxymethylbilane + 4 NH4(+) [RHEA:13185]
Step 4 of 4: uroporphyrinogen decarboxylase (EC 4.1.1.37). Genes: hemE (HNR59_000577, A0A7W9RZ87)
  uroporphyrinogen III + 4 H(+) = coproporphyrinogen III + 4 CO2 [RHEA:19865]

Sub-pathway: protoporphyrinogen-IX from coproporphyrinogen-III (AdoMet route)
Step 1 of 1: coproporphyrinogen dehydrogenase (EC 1.3.98.3). Genes: HNR59_000163 (A0A7W9VTC8)
  coproporphyrinogen III + 2 S-adenosyl-L-methionine = protoporphyrinogen IX + 2 5'-deoxyadenosine + 2 L-methionine + 2 CO2 [RHEA:15425]

Sub-pathway: protoporphyrinogen-IX from coproporphyrinogen-III (O2 route)
Step 1 of 1: coproporphyrinogen oxidase (EC 1.3.3.3). Genes: hemF (HNR59_003840, A0A7W9VX81)
  coproporphyrinogen III + O2 + 2 H(+) = protoporphyrinogen IX + 2 CO2 + 2 H2O [RHEA:18257]

Sub-pathway: protoporphyrin-IX from protoporphyrinogen-IX
Step 1 of 1. Genes: HNR59_000576 (A0A7W9RZ86)
  protoporphyrinogen IX + 3 A = protoporphyrin IX + 3 AH2 [RHEA:62000]

Pathway: protoporphyrin-IX biosynthesis (porphyrin-containing compound metabolism) in Aquamicrobium lusatiense.
